Integrated stress response (ISR) signaling pathway - Hymenobacter cellulosilyticus
KEGG pathway hcu04156
Organism: Hymenobacter cellulosilyticus (Prokaryotes > Bacteria > Bacteroidota > Hymenobacter)
Derived from the reference map by orthology, which does not show that the pathway is active here.
Class: Cellular Processes > Cell growth and death

## Genes
* htpG (MUN79_07070): molecular chaperone HtpG [K04079]
* MUN79_04170: tRNA-Met [K14230]
* MUN79_14095: tRNA-Ile [K14230]
* MUN79_19335: tRNA-Met [K14230]
* dnaK (MUN79_12805): molecular chaperone DnaK [K04043]
* groL (MUN79_21085): chaperonin GroEL [K04077; EC 5.6.1.7]
